Pathway: Two-component system - Antarctobacter heliothermus
KEGG pathway aht02020
Organism: Antarctobacter heliothermus (Prokaryotes > Bacteria > Alphaproteobacteria > Antarctobacter)
The steps and any description are KEGG's general ones. This genome's genes are matched to them by orthology.
Class: Environmental Information Processing > Signal transduction

Two-component signal transduction systems enable bacteria to sense, respond, and adapt to changes in their environment or in their intracellular state. Each two-component system consists of a sensor protein-histidine kinase (HK) and a response regulator (RR). In the prototypical two-component pathway, the sensor HK phosphorylates its own conserved His residue in response to a signal(s) in the environment. Subsequently, the phosphoryl group of HK is transferred onto a specific Asp residue on the RR. The activated RR can then effect changes in cellular physiology, often by regulating gene expression. Two-component pathways thus often enable cells to sense and respond to stimuli by inducing changes in transcription.

Interactions and regulation (reference wiring, genes placed by orthology):
Orthophosphate is linked to phoR (relation type not given).
phoR activates phoB by phosphorylation.
Potassium cation is linked to ANTHELSMS3_03418 [envZ] (relation type not given).
ANTHELSMS3_03418 [envZ] activates ANTHELSMS3_02089 [ompR] by phosphorylation.
baeS activates baeR by phosphorylation.
rssA/qseC activates ANTHELSMS3_03822 [tctD]/ANTHELSMS3_02454 [tctD] by phosphorylation.
ANTHELSMS3_03822 [tctD]/ANTHELSMS3_02454 [tctD] induces expression of ANTHELSMS3_01353 [tctA] group (ANTHELSMS3_01353 [tctA], ANTHELSMS3_04975 [tctA], ANTHELSMS3_02457 [tctA], ANTHELSMS3_02586 [tctA], ANTHELSMS3_02660 [tctA], ANTHELSMS3_02665 [tctA], ANTHELSMS3_04737 [tctA], ANTHELSMS3_00926 [tctA], ANTHELSMS3_04655 [tctA], ANTHELSMS3_03820 [tctA], ANTHELSMS3_03922 [tctA], ANTHELSMS3_04751 [tctA]), ANTHELSMS3_03923 [tctB] group (ANTHELSMS3_03923 [tctB], ANTHELSMS3_02456 [tctB], ANTHELSMS3_04738 [tctB], ANTHELSMS3_02666 [tctB], ANTHELSMS3_04656 [tctB], ANTHELSMS3_04976 [tctB]) and ANTHELSMS3_02455 [tctC] group (ANTHELSMS3_02455 [tctC], ANTHELSMS3_02667 [tctC], ANTHELSMS3_04977 [tctC], ANTHELSMS3_00925 [tctC], ANTHELSMS3_03821 [tctC], ANTHELSMS3_04739 [tctC]).
glnD activates ANTHELSMS3_03771 [glnB].
ANTHELSMS3_03771 [glnB] activates glnL.
glnL activates ntrC by phosphorylation.
ntrC induces expression of ANTHELSMS3_04307 [glnA] group (ANTHELSMS3_04307 [glnA], ANTHELSMS3_04309 [glnA], ANTHELSMS3_03667 [glnA], ANTHELSMS3_04463 [glnA], ANTHELSMS3_03772 [glnA], ANTHELSMS3_04867 [glnA]).
Nitrogen is linked to glnL and ANTHELSMS3_02801 [ntrY] (relation type not given).
ANTHELSMS3_02801 [ntrY] activates glnG by phosphorylation.
Succinate/(S)-Malate/L-Aspartate is linked to ANTHELSMS3_03269 [dctB]/ANTHELSMS3_03332 [dctB] (relation type not given).
ANTHELSMS3_03269 [dctB]/ANTHELSMS3_03332 [dctB] activates ANTHELSMS3_03270 [dctD] by phosphorylation.
ANTHELSMS3_00707 [chvG] activates creB by phosphorylation.
The complex of cheA + tar group (tar, tsr, ANTHELSMS3_00320 [mcp], ANTHELSMS3_03546 [mcp]) + cheW activates spo0A/cheY and cheB3 by phosphorylation.
cheB3 inhibits tar group by demethylation.
cheR activates tar group by methylation.
ANTHELSMS3_03557 [cckA]/ANTHELSMS3_02874 [cckA] activates ANTHELSMS3_03172 [chpT] by phosphorylation.
ANTHELSMS3_03172 [chpT] activates ANTHELSMS3_01654 [ctrA]/ANTHELSMS3_03297 [ctrA] by phosphorylation.
pleD is linked to 3',5'-Cyclic diGMP (relation type not given).
Tetrathionate is linked to ANTHELSMS3_01104 [ttrS] (relation type not given).
regB activates regA by phosphorylation.
regA induces expression of cycM group (cycM, ANTHELSMS3_03738 [CYC], ANTHELSMS3_02240 [CYC], ANTHELSMS3_00909 [CYC]), petA, petB, petC, ANTHELSMS3_02184 [ccoN], ANTHELSMS3_02183 [ccoO], ANTHELSMS3_02182 [ccoQ] and ccoP.

Genes:
phoR (ANTHELSMS3_03396): phosphate regulon sensor protein PhoR [K07636; EC 2.7.13.3]
phoB (ANTHELSMS3_03402): phosphate regulon transcriptional regulatory protein PhoB [K07657]
ANTHELSMS3_00780: phosphate-binding protein PstS [K02040]
ANTHELSMS3_03397: phosphate-binding protein PstS [K02040]
ANTHELSMS3_03418: osmolarity sensor protein EnvZ [K07638; EC 2.7.13.3]
ANTHELSMS3_02089: transcriptional regulatory protein OmpR [K07659]
ANTHELSMS3_04237: periplasmic serine endoprotease DegP [K04771; EC 3.4.21.107]
baeS (ANTHELSMS3_04883): signal transduction histidine-protein kinase BaeS [K07642; EC 2.7.13.3]
baeR (ANTHELSMS3_04882): transcriptional regulatory protein BaeR [K07664]
ANTHELSMS3_00582: flagellin [K02406]
ANTHELSMS3_04014: flagellin [K02406]
ANTHELSMS3_01071: flagellin [K02406]
motA (ANTHELSMS3_01052): motility protein A [K02556]
rssA (ANTHELSMS3_03823): swarming motility regulation sensor protein RssA [K07649; EC 2.7.13.3]
qseC (ANTHELSMS3_02453): sensor protein QseC [K07649; EC 2.7.13.3]
ANTHELSMS3_03822: transcriptional regulatory protein tctD [K07774]
ANTHELSMS3_02454: transcriptional regulatory protein tctD [K07774]
ANTHELSMS3_01353: tripartite tricarboxylate transporter TctA family protein [K07793]
ANTHELSMS3_04975: tripartite tricarboxylate transporter TctA family protein [K07793]
ANTHELSMS3_02457: tripartite tricarboxylate transporter TctA family protein [K07793]
ANTHELSMS3_02586: tripartite tricarboxylate transporter TctA family protein [K07793]
ANTHELSMS3_02660: tripartite tricarboxylate transporter TctA family protein [K07793]
ANTHELSMS3_02665: tripartite tricarboxylate transporter TctA family protein [K07793]
ANTHELSMS3_04737: tripartite tricarboxylate transporter TctA family protein [K07793]
ANTHELSMS3_00926: tripartite tricarboxylate transporter TctA family protein [K07793]
ANTHELSMS3_04655: tripartite tricarboxylate transporter TctA family protein [K07793]
ANTHELSMS3_03820: tripartite tricarboxylate transporter TctA family protein [K07793]
ANTHELSMS3_03922: tripartite tricarboxylate transporter TctA family protein [K07793]
ANTHELSMS3_04751: tripartite tricarboxylate transporter TctA family protein [K07793]
ANTHELSMS3_03923: tripartite tricarboxylate transporter TctB family protein [K07794]
ANTHELSMS3_02456: tripartite tricarboxylate transporter TctB family protein [K07794]
ANTHELSMS3_04738: tripartite tricarboxylate transporter TctB family protein [K07794]
ANTHELSMS3_02666: tripartite tricarboxylate transporter TctB family protein [K07794]
ANTHELSMS3_04656: tripartite tricarboxylate transporter TctB family protein [K07794]
ANTHELSMS3_04976: tripartite tricarboxylate transporter TctB family protein [K07794]
ANTHELSMS3_02455: tripartite tricarboxylate transporter family receptor [K07795]
ANTHELSMS3_02667: tripartite tricarboxylate transporter family receptor [K07795]
ANTHELSMS3_04977: tripartite tricarboxylate transporter family receptor [K07795]
ANTHELSMS3_00925: tricarboxylate transporter [K07795]
ANTHELSMS3_03821: tricarboxylate transporter [K07795]
ANTHELSMS3_04739: tripartite tricarboxylate transporter family receptor [K07795]
ctaA (ANTHELSMS3_03181): heme A synthase [K02259; EC 1.17.99.9]
dnaA (ANTHELSMS3_01082): chromosomal replication initiator protein DnaA [K02313]
ANTHELSMS3_00707: sensor protein kinase WalK [K14980; EC 2.7.13.3]
creB (ANTHELSMS3_00708): transcriptional regulatory protein CreB [K14981]
ANTHELSMS3_05145: citrate lyase subunit beta-like protein [K01644; EC 4.1.3.34]
citF (ANTHELSMS3_00919): citrate lyase alpha chain [K01643; EC 2.8.3.10]
nreC (ANTHELSMS3_03495): oxygen regulatory protein NreC [K07684]
ANTHELSMS3_04565: transcriptional regulatory protein DegU [K07684]
des (ANTHELSMS3_03872): fatty acid desaturase [K10255; EC 1.14.19.23, 1.14.19.45]
ANTHELSMS3_04431: Flp pilus assembly protein RcpC/CpaB [K02279]
pulD (ANTHELSMS3_04432): type II secretion system protein D [K02280]
minD (ANTHELSMS3_04434): septum site-determining protein MinD [K02282]
ANTHELSMS3_04435: putative conjugal transfer protein [K02283; EC 7.4.2.8]
ANTHELSMS3_04436: type II secretion system (T2SS), protein F [K12510]
ANTHELSMS3_04437: type II secretion system (T2SS), protein F [K12511]
glnD (ANTHELSMS3_01612): bifunctional uridylyltransferase/uridylyl-removing enzyme [K00990; EC 2.7.7.59]
ANTHELSMS3_03771: nitrogen regulatory protein P-II [K04751]
glnL (ANTHELSMS3_02799): nitrogen regulation protein NR(II) [K07708; EC 2.7.13.3]
ntrC (ANTHELSMS3_02800): nitrogen assimilation regulatory protein [K07712]
ANTHELSMS3_04307: type I glutamate--ammonia ligase [K01915; EC 6.3.1.2]
ANTHELSMS3_04309: type I glutamate--ammonia ligase [K01915; EC 6.3.1.2]
ANTHELSMS3_03667: type I glutamate--ammonia ligase [K01915; EC 6.3.1.2]
ANTHELSMS3_04463: type I glutamate--ammonia ligase [K01915; EC 6.3.1.2]
ANTHELSMS3_03772: type I glutamate--ammonia ligase [K01915; EC 6.3.1.2]
ANTHELSMS3_04867: type I glutamate--ammonia ligase [K01915; EC 6.3.1.2]
ANTHELSMS3_02801: sensor histidine kinase WalK [K13598; EC 2.7.13.3]
glnG (ANTHELSMS3_02802): nitrogen regulation protein NR(I) [K13599]
bktB (ANTHELSMS3_01171): beta-ketothiolase BktB [K00626; EC 2.3.1.9]
phbA (ANTHELSMS3_00454): acetyl-CoA acetyltransferase [K00626; EC 2.3.1.9]
ANTHELSMS3_02043: acetyl-CoA acetyltransferase [K00626; EC 2.3.1.9]
ANTHELSMS3_01788: putative acyltransferase [K00626; EC 2.3.1.9]
ANTHELSMS3_02640: acetyl-CoA acetyltransferase [K00626; EC 2.3.1.9]
ANTHELSMS3_02690: putative acyltransferase [K00626; EC 2.3.1.9]
ANTHELSMS3_03269: C4-dicarboxylate transport sensor protein DctB [K10125; EC 2.7.13.3]
ANTHELSMS3_03332: C4-dicarboxylate transport sensor protein DctB [K10125; EC 2.7.13.3]
ANTHELSMS3_03270: C4-dicarboxylate transport transcriptional regulatory protein DctD [K10126]
rpoN (ANTHELSMS3_04152): RNA polymerase sigma-54 factor [K03092]
cheR (ANTHELSMS3_02681): chemotaxis protein methyltransferase [K00575; EC 2.1.1.80]
tar (ANTHELSMS3_01639): methyl-accepting chemotaxis protein II [K03406]
tsr (ANTHELSMS3_03369): methyl-accepting chemotaxis protein I [K03406]
ANTHELSMS3_00320: methyl-accepting chemotaxis protein III [K03406]
ANTHELSMS3_03546: methyl-accepting chemotaxis protein III [K03406]
cheW (ANTHELSMS3_02682): chemotaxis protein CheW [K03408]
cheA (ANTHELSMS3_02683): chemotaxis protein CheA [K03407; EC 2.7.13.3]
spo0A (ANTHELSMS3_02684): stage 0 sporulation protein A [K03413]
cheY (ANTHELSMS3_02680): chemotaxis protein CheY [K03413]
cheB3 (ANTHELSMS3_02678): chemotaxis response regulator protein-glutamate methylesterase of group 3 operon [K03412; EC 3.1.1.61, 3.5.1.44]
pleD (ANTHELSMS3_04515): response regulator PleD [K02488; EC 2.7.7.65]
ANTHELSMS3_03557: sensor kinase CckA [K13587; EC 2.7.13.3]
ANTHELSMS3_02874: sensor kinase CckA [K13587; EC 2.7.13.3]
ANTHELSMS3_03172: histidine phosphotransferase [K13588]
ANTHELSMS3_01654: cell cycle response regulator CtrA [K13584]
ANTHELSMS3_03297: cell cycle response regulator CtrA [K13584]
ANTHELSMS3_03272: C4-dicarboxylate-binding periplasmic protein DctP [K11688]
dctQ (ANTHELSMS3_03273): C4-dicarboxylate TRAP transporter small permease protein DctQ [K11689]
dctM (ANTHELSMS3_03274): C4-dicarboxylate TRAP transporter large permease protein DctM [K11690]
ANTHELSMS3_00944: C4-dicarboxylate TRAP transporter large permease protein DctM [K11690]
ANTHELSMS3_02510: C4-dicarboxylate TRAP transporter large permease protein DctM [K11690]
ANTHELSMS3_01104: tetrathionate sensor histidine kinase TtrS [K13040; EC 2.7.13.3]
glsA (ANTHELSMS3_02441): thermolabile glutaminase [K01425; EC 3.5.1.2]
regB (ANTHELSMS3_00972): sensor histidine kinase RegB [K15011; EC 2.7.13.3]
regA (ANTHELSMS3_00970): photosynthetic apparatus regulatory protein RegA [K15012]
petA (ANTHELSMS3_01648): ubiquinol-cytochrome c reductase iron-sulfur subunit [K00411; EC 7.1.1.8]
petB (ANTHELSMS3_01647): cytochrome b [K00412]
petC (ANTHELSMS3_01646): cytochrome c1 [K00413]
ANTHELSMS3_03738: cytochrome c2 [K08738]
cycM (ANTHELSMS3_02193): cytochrome c-552 [K08738]
ANTHELSMS3_02240: cytochrome c2 [K08738]
ANTHELSMS3_00909: cytochrome c-550 [K08738]
ANTHELSMS3_02184: cytochrome c oxidase, cbb3-type subunit I [K00404; EC 7.1.1.9]
ANTHELSMS3_02183: cytochrome C oxidase, mono-heme subunit/FixO [K00405]
ANTHELSMS3_02182: Cbb3-type cytochrome oxidase component FixQ [K00407]
ccoP (ANTHELSMS3_02181): Cbb3-type cytochrome c oxidase subunit CcoP [K00406]
bepC (ANTHELSMS3_02610): outer membrane efflux protein BepC [K12340]
ANTHELSMS3_00605: polysaccharide biosynthesis/export protein [K01991]
ANTHELSMS3_02223: EpsE: polysaccharide export protein EpsE [K01991]
ANTHELSMS3_01042: polysaccharide biosynthesis/export protein [K01991]
yfkJ (ANTHELSMS3_04537): low molecular weight protein-tyrosine-phosphatase YfkJ [K25307; EC 3.1.3.48]
ANTHELSMS3_00917: sensor protein divL [K20975; EC 2.7.13.3]
